Fatty Acid Degradation in Dialister hominis
Subsystem of 2582419.3 (emmamglass/ProbioticsAndWomensHealth), a genome-scale metabolic model of Dialister hominis. It holds 7 reactions and 10 genes.
The model file names no subsystems; reactions are grouped by the subsystem or pathway that their identifiers have in BiGG, VMH, KEGG or MetaCyc, so a group may be only a fragment of its pathway.
Gene identifiers with a prefix, such as srat:FY406_09780, appear to be sequence matches in KEGG and can belong to other species.

1. primary_alcohol:NAD+ oxidoreductase, EC 1.1.1.1, 1.1.1.71
   1-Alcohol + NAD ⇌ NADH + H+ + RCHO  (cytosol)
   Genes: srat:FY406_09780 or dho:Dia5BBH33_05480 or lol:LACOL_1047 or sbu:SpiBuddy_2716 or dho:Dia5BBH33_05430

2. Aldehyde:NAD+ oxidoreductase, EC 1.2.1.3, 1.2.1.5
   H2O + NAD + RCHO ⇌ Fatty acid + NADH + 2 H+  (cytosol)
   Genes: dho:Dia5BBH33_15200 or dho:Dia5BBH33_02840

3. Butanoyl-CoA:oxygen 2-oxidoreductase, EC 1.3.3.6, 1.3.8.1, 1.3.99.-
   Butyryl-CoA + FAD ⇌ Crotonyl-CoA + FADH2  (cytosol)
   Genes: fnu:FN1424 or dgi:Desgi_4674

4. Acetyl-Coa C-Acyltransferase, Putative / 3-Ketoacyl-Coa Thiolase, Putative, EC 2.3.1.9
   2 Acetyl-CoA ⇌ Acetoacetyl-CoA + CoA  (cytosol)
   Genes: dho:Dia5BBH33_05380

5. Lauroyl-CoA:(acceptor) 2,3-oxidoreductase, EC 1.3.3.6, 1.3.99.-, 1.3.99.13
   (2E)-Dodecenoyl-CoA + FADH2 → Lauroyl-CoA + FAD  (cytosol)
   Genes: dgi:Desgi_4674

6. Octanoyl-CoA:oxygen 2-oxidoreductase, EC 1.3.3.6, 1.3.99.-, 1.3.99.13
   (2E)-Octenoyl-CoA + FADH2 → Octanoyl-CoA + FAD  (cytosol)
   Genes: dgi:Desgi_4674

7. Decanoyl-CoA:(acceptor) 2,3-oxidoreductase, EC 1.3.3.6, 1.3.99.-, 1.3.99.13
   (2E)-Decenoyl-CoA + FADH2 → Decanoyl-CoA + FAD  (cytosol)
   Genes: dgi:Desgi_4674

Genes: dho:Dia5BBH33_15200, dho:Dia5BBH33_02840, srat:FY406_09780, dho:Dia5BBH33_05480, lol:LACOL_1047, sbu:SpiBuddy_2716, dho:Dia5BBH33_05430, fnu:FN1424, dgi:Desgi_4674, dho:Dia5BBH33_05380